UMP biosynthesis via de novo pathway in Aptenodytes patagonicus

Class: Pyrimidine metabolism. Proteins placed by automatic annotation (unreviewed entries).

Sub-pathway: orotate from (S)-dihydroorotate (quinone route)
Step 1 of 1: dihydroorotate dehydrogenase (quinone) (EC 1.3.5.2). Genes: DHODH (FQA23_0008978, A0A8J4PI61)
  (S)-dihydroorotate + a quinone = orotate + a quinol [RHEA:30187]

Sub-pathway: UMP from orotate
Step 2 of 2: orotidine-5'-phosphate decarboxylase (EC 4.1.1.23); orotate phosphoribosyltransferase (EC 2.4.2.10). Genes: UMPS (FQA23_0009196, A0A8J4L8F3)
  orotidine 5'-phosphate + H(+) = UMP + CO2 [RHEA:11596]
  orotidine 5'-phosphate + diphosphate = orotate + 5-phospho-alpha-D-ribose 1-diphosphate [RHEA:10380]
